Folate Metabolism in Nocardia brasiliensis ATCC 700358 HUJEG 1
Subsystem of EMBL GEMs Nocardia brasiliensis ATCC 700358 HUJEG 1, a genome-scale metabolic model of Nocardia brasiliensis ATCC 700358 HUJEG 1. It holds 16 reactions and 17 genes.
The model file names no subsystems; reactions are grouped by the subsystem or pathway that their identifiers have in BiGG, VMH, KEGG or MetaCyc, so a group may be only a fragment of its pathway.

1. Folate reductase (FOLR2), EC 1.5.1.3
   Nicotinamide adenine dinucleotide phosphate - reduced + Folate → 7,8-Dihydrofolate + Nicotinamide adenine dinucleotide phosphate  (cytosol)
   Genes: WP_014988357.1

2. Glycolaldehyde dehydrogenase (GCALDD), EC 1.2.1.21
   Glycolaldehyde + H2O + Nicotinamide adenine dinucleotide → Glycolate + 2 H+ + Nicotinamide adenine dinucleotide - reduced  (cytosol)
   Genes: WP_014980927.1 or WP_014985063.1 or WP_014986636.1

3. 2-amino-4-hydroxy-6-hydroxymethyldihydropteridine diphosphokinase (HPPK)
   ATP + 2 Amino 4 hydroxy 6 hydroxymethyl 7 8 dihydropteridine → AMP + H+ + 2 Amino 4 hydroxy 6 hydroxymethyl 7 8 dihydropteridine diphosphate  (cytosol)
   Genes: WP_014981272.1

4. Dihydropteroate synthase (FOLD3), EC 2.5.1.15
   4-Aminobenzoate + 2 Amino 4 hydroxy 6 hydroxymethyl 7 8 dihydropteridine diphosphate → Dihydropteroate + Diphosphate  (cytosol)
   Genes: WP_014987964.1 or WP_051066879.1

5. Aminomethyltransferase (FOMETRi), EC 2.1.2.10
   5-Formyltetrahydrofolate + H+ → H2O + 5,10-Methenyltetrahydrofolate  (cytosol)
   Genes: WP_014983083.1

6. Methenyltetrahydrofolate cyclohydrolase (MTHFC), EC 3.5.4.9
   H2O + 5,10-Methenyltetrahydrofolate ⇌ 10-Formyltetrahydrofolate + H+  (cytosol)
   Genes: CEQ30_RS04090 [WP_014986220_1] or WP_014986234.1

7. Formyltetrahydrofolate deformylase (FTHFD), EC 3.5.1.10
   10-Formyltetrahydrofolate + H2O → Formate + H+ + 5,6,7,8-Tetrahydrofolate  (cytosol)
   Genes: WP_014988600.1

8. Formate-tetrahydrofolate ligase (FTHFLi), EC 6.3.4.3
   ATP + Formate + 5,6,7,8-Tetrahydrofolate → 10-Formyltetrahydrofolate + ADP + Phosphate  (cytosol)
   Genes: WP_014986234.1

9. Glycine Cleavage System (GLYCL), EC 2.1.2.10
   Glycine + Nicotinamide adenine dinucleotide + 5,6,7,8-Tetrahydrofolate → CO2 + 5,10-Methylenetetrahydrofolate + Nicotinamide adenine dinucleotide - reduced + Ammonium  (cytosol)
   Genes: WP_081594025.1

10. Methylenetetrahydrofolate dehydrogenase (NADP) (MTHFD), EC 1.5.1.5
   5,10-Methylenetetrahydrofolate + Nicotinamide adenine dinucleotide phosphate ⇌ 5,10-Methenyltetrahydrofolate + Nicotinamide adenine dinucleotide phosphate - reduced  (cytosol)
   Genes: WP_014986234.1

11. Tetrahydrofolate aminomethyltransferase (THFAT), EC 2.1.2.10
   H2O + 5,10-Methenyltetrahydrofolate → 5-Formyltetrahydrofolate + H+  (cytosol)
   Genes: WP_014985140.1

12. 5 formethyltetrahydrofolate cyclo ligase (FTHFCL), EC 6.3.3.2
   5-Formyltetrahydrofolate + ATP → ADP + 5,10-Methenyltetrahydrofolate + Phosphate  (cytosol)
   Genes: WP_014988289.1

13. Methylenetetrahydrofolate dehydrogenase  NAD (MTHFD2i), EC 1.5.1.15
   5,10-Methylenetetrahydrofolate + Nicotinamide adenine dinucleotide → 5,10-Methenyltetrahydrofolate + Nicotinamide adenine dinucleotide - reduced  (cytosol)
   Genes: WP_014986234.1

14. 5,10-methylenetetrahydrofolate reductase (NADH) (MTHFR2), EC 1.5.1.20
   2 H+ + 5,10-Methylenetetrahydrofolate + Nicotinamide adenine dinucleotide - reduced → 5-Methyltetrahydrofolate + Nicotinamide adenine dinucleotide  (cytosol)
   Genes: WP_014985187.1 or WP_051066572.1

15. 5,10-methylenetetrahydrofolate reductase (NADH) (MTHFR2_1), EC 1.5.1.20
   H+ + 5,10-Methylenetetrahydrofolate + Nicotinamide adenine dinucleotide - reduced → 5-Methyltetrahydrofolate + Nicotinamide adenine dinucleotide  (cytosol)
   Genes: WP_051066572.1

16. 5 10 methylenetetrahydrofolatereductase  NADPH (MTHFR3), EC 1.5.1.20
   2 H+ + 5,10-Methylenetetrahydrofolate + Nicotinamide adenine dinucleotide phosphate - reduced → 5-Methyltetrahydrofolate + Nicotinamide adenine dinucleotide phosphate  (cytosol)
   Genes: WP_014985187.1 or WP_014985437.1